Protein modification > phosphorylation > protein serine/threonine phosphatase superfamily > PPP Fe-Zn-dependent phosphatase families > PPKL-class phosphatase (BSU/BSL)
Marchantia polymorpha, MapMan bin assignment (PLAZA 5.0)

Identifier: 18.4.25.1.7
Parent bin: Protein modification > phosphorylation > protein serine/threonine phosphatase superfamily > PPP Fe-Zn-dependent phosphatase families

Genes assigned to this bin (2):
- MapolyY_B0007
- Mapoly0018s0002
